A KEGG organism pathway
Organism: Pseudoblastomonas marina (Prokaryotes > Bacteria > Alphaproteobacteria > Pseudoblastomonas)
The steps and any description are KEGG's general ones. This genome's genes are matched to them by orthology.

[Reactions]
* trans-Cinnamate => cis-3-(3-Carboxyethenyl)-3,5-cyclohexadiene-1,2-diol. trans-Cinnamate + Oxygen + NADH + H+ <=> cis-3-(3-Carboxyethenyl)-3,5-cyclohexadiene-1,2-diol + NAD+ (R06783, EC 1.14.12.19). Catalysed by 3-phenylpropionate/trans-cinnamate dioxygenase ferredoxin reductase component: T8S45_12860.
* 2-(1,2-Epoxy-1,2-dihydrophenyl)acetyl-CoA <=> 2-Oxepin-2(3H)-ylideneacetyl-CoA (R09837, EC 5.3.3.18). Catalysed by 2-(1,2-epoxy-1,2-dihydrophenyl)acetyl-CoA isomerase: T8S45_04915.
* 3-Oxo-5,6-dehydrosuberyl-CoA => 5-Carboxy-2-pentenoyl-CoA. 3-Oxo-5,6-dehydrosuberyl-CoA + CoA <=> 5-Carboxy-2-pentenoyl-CoA + Acetyl-CoA (R09839, EC 2.3.1.223). Catalysed by 2-(1,2-epoxy-1,2-dihydrophenyl)acetyl-CoA isomerase: T8S45_04915.
* 5-Carboxy-2-pentenoyl-CoA => (3S)-3-Hydroxyadipyl-CoA. 5-Carboxy-2-pentenoyl-CoA + H2O <=> (3S)-3-Hydroxyadipyl-CoA (R06942, EC 4.2.1.17). Catalysed by enoyl-CoA hydratase: T8S45_06805.
* (3S)-3-Hydroxyadipyl-CoA => 3-Oxoadipyl-CoA. (3S)-3-Hydroxyadipyl-CoA + NAD+ <=> 3-Oxoadipyl-CoA + NADH + H+ (R06941, EC 1.1.1.157). Catalysed by 3-hydroxybutyryl-CoA dehydrogenase: T8S45_13095.
* Phenylpropanoate => cis-3-(Carboxy-ethyl)-3,5-cyclo-hexadiene-1,2-diol. Phenylpropanoate + Oxygen + NADH + H+ <=> cis-3-(Carboxy-ethyl)-3,5-cyclo-hexadiene-1,2-diol + NAD+ (R06782, EC 1.14.12.19). Catalysed by 3-phenylpropionate/trans-cinnamate dioxygenase ferredoxin reductase component: T8S45_12860.
* Phenylpyruvate <=> L-Phenylalanine. L-Phenylalanine + 2-Oxoglutarate <=> Phenylpyruvate + L-Glutamate (R00694, EC 2.6.1.57). Catalysed by aromatic-amino-acid transaminase: T8S45_09455.
* Phenylpyruvate => 2-Hydroxyphenylacetate. Phenylpyruvate + Oxygen <=> 2-Hydroxyphenylacetate + CO2 (R01372, EC 1.13.11.27). Catalysed by 4-hydroxyphenylpyruvate dioxygenase: hppD (T8S45_03940).
* 2-Phenylacetamide => Phenylacetic acid. 2-Phenylacetamide + H2O <=> Phenylacetic acid + Ammonia (R02540, EC 3.5.1.4). Catalysed by amidase: T8S45_00650.
* L-Phenylalanine => 2-Phenylacetamide. L-Phenylalanine + Oxygen <=> 2-Phenylacetamide + CO2 (R00698, EC 1.11.1.21). Catalysed by catalase-peroxidase: katG (T8S45_00890).
* L-Phenylalanine => L-Tyrosine. Tetrahydrobiopterin + L-Phenylalanine + Oxygen <=> Dihydrobiopterin + L-Tyrosine + H2O (R01795, EC 1.14.16.1). Catalysed by phenylalanine-4-hydroxylase: phhA (T8S45_12600).

The pathway described above: Phenylalanine metabolism - Pseudoblastomonas marina
KEGG pathway bmaa00360
Class: Metabolism > Amino acid metabolism
